Pathway: Pathogenic Escherichia coli infection - Enterobacter pseudoroggenkampii
KEGG pathway epu05130
Organism: Enterobacter pseudoroggenkampii (Prokaryotes > Bacteria > Enterobacteria > Enterobacter)
Derived from the reference map by orthology, which does not show that the pathway is active here.
Class: Human Diseases > Infectious disease: bacterial

## Genes
* gapA (QVH39_09070): glyceraldehyde-3-phosphate dehydrogenase [K00134; EC 1.2.1.12]
* gap (QVH39_10995): type I glyceraldehyde-3-phosphate dehydrogenase [K00134; EC 1.2.1.12]
* gap (QVH39_13915): type I glyceraldehyde-3-phosphate dehydrogenase [K00134; EC 1.2.1.12]
